Prephenate biosynthesis in Acerihabitans arboris

Class: Metabolic intermediate biosynthesis. Proteins placed by automatic annotation (unreviewed entries).

Sub-pathway: prephenate from chorismate
Step 1 of 1: chorismate mutase (EC 5.4.99.5); prephenate dehydrogenase (EC 1.3.1.12). Genes: tyrA (GRH90_00040, A0A845SE00)
  chorismate = prephenate [RHEA:13897]
  prephenate + NAD(+) = 3-(4-hydroxyphenyl)pyruvate + CO2 + NADH [RHEA:13869]
Step 1 of 1: chorismate mutase (EC 5.4.99.5); prephenate dehydratase (EC 4.2.1.51). Genes: pheA (GRH90_00035, A0A845S8U7)
  chorismate = prephenate [RHEA:13897]
  prephenate + H(+) = 3-phenylpyruvate + CO2 + H2O [RHEA:21648]

Not placed at a step:
Other members. Genes: aroQ (GRH90_08495, A0A845SIJ4)
